phaeogem Fistulifera solaris: L-ornithine biosynthesis II
Organism: Fistulifera solaris
4 reactions and 11 genes.

1. glutamate dehydrogenase (GLUTAMATE-DEHYDROGENASE-NADP+-RXN)
   NAD(P)+ + H2O + L-glutamate ⇌ NAD(P)H + 2-oxoglutarate + ammonium + H+  (cytosol)
   Genes: (FisN_16Lh205 and FisN_16Hh205) or (FisN_16Hu003) or (FisN_16Hh023) or (FisN_16Lh023)

2. Ornithine--oxo-glutarate aminotransferase (ORNITHINE-GLU-AMINOTRANSFERASE-RXN)
   L-ornithine + 2-oxoglutarate ⇌ L-glutamate + L-glutamate-5-semialdehyde  (cytosol)
   Genes: (FisN_5Hu271 and FisN_UnNu107) or (FisN_5Hu271 and FisN_UnNu107 and FisN_13Lh057 and FisN_13Hh057)

3. delta-1-pyrroline-5-carboxylate synthetase (GLUTKIN-RXN)
   L-glutamate + ATP → γ-L-glutamyl 5-phosphate + ADP  (cytosol)
   Genes: FisN_10Lh065 and FisN_10Hh065

4. delta-1-pyrroline-5-carboxylate synthetase (GLUTSEMIALDEHYDROG-RXN)
   γ-L-glutamyl 5-phosphate + NADPH + H+ → L-glutamate-5-semialdehyde + phosphate + NADP+  (cytosol)
   Genes: FisN_10Lh065 and FisN_10Hh065